Organism: Neomonachus schauinslandi. Proteins placed by automatic annotation (unreviewed entries).

Sub-pathway: (R)-mevalonate from acetyl-CoA
Step 2 of 3: hydroxymethylglutaryl-CoA synthase (EC 2.3.3.10). Genes: HMGCS2 (A0A2Y9H8T1), HMGCS1 (A0A2Y9I410)
  acetoacetyl-CoA + acetyl-CoA + H2O = (3S)-3-hydroxy-3-methylglutaryl-CoA + CoA + H(+) [RHEA:10188]
Step 3 of 3: hydroxymethylglutaryl-CoA reductase (NADPH) (EC 1.1.1.34). Genes: HMGCR (A0A2Y9I1K0)
  (R)-mevalonate + 2 NADP(+) + CoA = (3S)-3-hydroxy-3-methylglutaryl-CoA + 2 NADPH + 2 H(+) [RHEA:15989]

Pathway: (R)-mevalonate biosynthesis (metabolic intermediate biosynthesis) in Neomonachus schauinslandi.
